MapMan bin: Solute transport > primary active transport > V-type ATPase complex > peripheral V1 subcomplex
Species: Cenchrus purpureus
Database: MapMan bin assignment (PLAZA 5.0)
Identifier: 24.1.1.2
Parent bin: Solute transport > primary active transport > V-type ATPase complex
Child terms with annotated genes: Solute transport > primary active transport > V-type ATPase complex > peripheral V1 subcomplex > subunit A (7); Solute transport > primary active transport > V-type ATPase complex > peripheral V1 subcomplex > subunit B (4); Solute transport > primary active transport > V-type ATPase complex > peripheral V1 subcomplex > subunit C (5); Solute transport > primary active transport > V-type ATPase complex > peripheral V1 subcomplex > subunit D (5); Solute transport > primary active transport > V-type ATPase complex > peripheral V1 subcomplex > subunit E (9); Solute transport > primary active transport > V-type ATPase complex > peripheral V1 subcomplex > subunit F (5); Solute transport > primary active transport > V-type ATPase complex > peripheral V1 subcomplex > subunit G (5); Solute transport > primary active transport > V-type ATPase complex > peripheral V1 subcomplex > subunit H (4)

Solute transport > primary active transport > V-type ATPase complex > peripheral V1 subcomplex > subunit A (7):
GWHGAORA058553, GWHGAORA014798, GWHGAORA029204, GWHGAORA014799, GWHGAORA015535, GWHGAORA058514, GWHGAORA057260

Solute transport > primary active transport > V-type ATPase complex > peripheral V1 subcomplex > subunit B (4):
GWHGAORA015909, GWHGAORA029691, GWHGAORA056808, GWHGAORA058912

Solute transport > primary active transport > V-type ATPase complex > peripheral V1 subcomplex > subunit C (5):
- GWHGAORA005345
- GWHGAORA005355
- GWHGAORA005356
- GWHGAORA008420
- GWHGAORA040091

Solute transport > primary active transport > V-type ATPase complex > peripheral V1 subcomplex > subunit D (5):
GWHGAORA012970 GWHGAORA012983 GWHGAORA021103 GWHGAORA035960 GWHGAORA063338

Solute transport > primary active transport > V-type ATPase complex > peripheral V1 subcomplex > subunit E (9):
GWHGAORA034216, GWHGAORA034227, GWHGAORA032191, GWHGAORA038357, GWHGAORA040735, GWHGAORA044165, GWHGAORA038302, GWHGAORA003339, GWHGAORA044219

Solute transport > primary active transport > V-type ATPase complex > peripheral V1 subcomplex > subunit F (5):
GWHGAORA025867, GWHGAORA025899, GWHGAORA028726, GWHGAORA057843, GWHGAORA061358

Solute transport > primary active transport > V-type ATPase complex > peripheral V1 subcomplex > subunit G (5):
- GWHGAORA021559
- GWHGAORA021561
- GWHGAORA047068
- GWHGAORA062948
- GWHGAORA062973

Solute transport > primary active transport > V-type ATPase complex > peripheral V1 subcomplex > subunit H (4):
GWHGAORA006695, GWHGAORA006696, GWHGAORA006706, GWHGAORA049075
